Organism: Neokomagataea tanensis AH13 NBRC 106556, genome GCF_006542335.1 (Alphaproteobacteria); 8 of 12 orthologous groups of one pathway present.

- ribA, GTP cyclohydrolase II (COG0807; EC 3.5.4.25): D5366_RS06210 (WP_141492733.1, 417 aa)
- ArfB, 2-amino-5-formylamino-6-ribosylaminopyrimidin-4-one 5'-monophosphate deformylase (COG1402; EC 3.5.1.102): D5366_RS05285 (WP_141492590.1, 284 aa)
- RibD1, Diaminohydroxyphosphoribosylaminopyrimidine deaminase (COG0117; EC 3.5.4.26): D5366_RS06220 (WP_240775189.1, 354 aa)
- RibD2, 5-amino-6-(5-phosphoribosylamino)uracil reductase (COG1985; EC 1.1.1.193): D5366_RS06220 (WP_240775189.1, 354 aa)
- RibB, 3,4-dihydroxy-2-butanone 4-phosphate synthase (COG0108; EC 4.1.99.12): D5366_RS06210 (WP_141492733.1, 417 aa)
- RibE, 6,7-dimethyl-8-ribityllumazine synthase (COG0054; EC 2.5.1.78): D5366_RS06205 (WP_141492732.1, 159 aa)
- RibC, Riboflavin synthase (COG0307; EC 2.5.1.9): D5366_RS06215 (WP_141492734.1, 212 aa)
- RibF1, FAD synthase (COG0196; EC 2.7.7.2): D5366_RS03170 (WP_141492257.1, 308 aa)
Not found in this genome: gch3 (COG2429), RibCA (COG1731), RifK (COG1339), RibL (COG0615)

Pathway or system: Riboflavin/FAD biosynthesis.
